Protein homeostasis > autophagy
Magnolia biondii, MapMan bin assignment (PLAZA 5.0)

Identifier: 19.3
Parent bin: Protein homeostasis
Child terms with annotated genes: Protein homeostasis > autophagy > initiation complex (8); Protein homeostasis > autophagy > nucleation complexes (11); Protein homeostasis > autophagy > phagophore expansion (36)

Protein homeostasis > autophagy > initiation complex (8):
MBI17_g42919_MAGBIO, MBI04_g19000_MAGBIO, MBI14_g31376_MAGBIO, MBI17_g11162_MAGBIO, MBI14_g08698_MAGBIO, MBI16_g19902_MAGBIO, MBI04_g07087_MAGBIO, MBI14_g09004_MAGBIO

Protein homeostasis > autophagy > nucleation complexes (11):
- MBI02_g34272_MAGBIO
- MBI19_g24366_MAGBIO
- MBI06_g08459_MAGBIO
- MBI01_g41444_MAGBIO
- MBI11_g40184_MAGBIO
- MBI01_g34153_MAGBIO
- MBI19_g24734_MAGBIO
- MBI16_g27084_MAGBIO
- MBI02_g34271_MAGBIO
- MBI06_g41841_MAGBIO
- MBI15_g07764_MAGBIO

Protein homeostasis > autophagy > phagophore expansion (36):
- MBI18_g07589_MAGBIO
- MBI02_g01118_MAGBIO
- MBI19_g29861_MAGBIO
- MBI17_g07970_MAGBIO
- MBI14_g24033_MAGBIO
- MBI19_g44803_MAGBIO
- MBI18_g24130_MAGBIO
- MBI02_g17325_MAGBIO
- MBI06_g25989_MAGBIO
- MBI18_g06099_MAGBIO
- MBI03_g37948_MAGBIO
- MBI19_g13520_MAGBIO
- MBI15_g26078_MAGBIO
- MBI12_g29747_MAGBIO
- MBI06_g25992_MAGBIO
- MBI02_g18407_MAGBIO
- MBI17_g42624_MAGBIO
- MBI12_g20130_MAGBIO
- MBI04_g03672_MAGBIO
- MBI18_g17021_MAGBIO
- MBI07_g21399_MAGBIO
- MBI10_g14637_MAGBIO
- MBI02_g21888_MAGBIO
- MBI04_g00304_MAGBIO
- MBI18_g28250_MAGBIO
- MBI18_g09621_MAGBIO
- MBI04_g41912_MAGBIO
- MBI10_g35388_MAGBIO
- MBI15_g08971_MAGBIO
- MBI06_g25394_MAGBIO
- MBI18_g15332_MAGBIO
- MBI06_g30602_MAGBIO
- MBI18_g02843_MAGBIO
- MBI15_g31029_MAGBIO
- MBI17_g35262_MAGBIO
- MBI11_g39905_MAGBIO
